# Selenocompound metabolism - Formosa sediminum
KEGG pathway fop00450
Organism: Formosa sediminum (Prokaryotes > Bacteria > Bacteroidota > Formosa)
Derived from the reference map by orthology, which does not show that the pathway is active here.
Class: Metabolism > Metabolism of other amino acids

[Reactions]
  L-Selenocysteine => L-Alanine + Hydrogen selenide. L-Selenocysteine + Reduced acceptor <=> Hydrogen selenide + L-Alanine + Acceptor (R03599, EC 4.4.1.16). Catalysed by cysteine desulfurase / selenocysteine lyase: FNB79_05385.
  Selenate => Adenylyl selenate. ATP + Selenate <=> Diphosphate + Adenylyl selenate (R04929, EC 2.7.7.4). Catalysed by sulfate adenylyltransferase subunit 1: FNB79_04280; sulfate adenylyltransferase subunit 2: cysD (FNB79_04275).
  L-Selenocystathionine => Selenohomocysteine. L-Selenocystathionine + H2O <=> Selenohomocysteine + Ammonia + Pyruvate (R04941, EC 4.4.1.13). Catalysed by cysteine-S-conjugate beta-lyase: FNB79_14455.
  Selenohomocysteine => L-Selenomethionine. Selenohomocysteine + 5-Methyltetrahydropteroyltri-L-glutamate <=> L-Selenomethionine + Tetrahydropteroyltri-L-glutamate (R09365, EC 2.1.1.13). Catalysed by 5-methyltetrahydrofolate--homocysteine methyltransferase: metH (FNB79_02190), FNB79_02200.
  L-Selenomethionine => Methaneselenol. L-Selenomethionine + H2O <=> Methaneselenol + Ammonia + 2-Oxobutanoate (R04770, EC 4.4.1.11). Catalysed by methionine-gamma-lyase: FNB79_08785.
  L-Selenomethionine => Selenomethionyl-tRNA(Met). ATP + L-Selenomethionine + tRNA(Met) <=> AMP + Diphosphate + Selenomethionyl-tRNA(Met) (R04773, EC 6.1.1.10). Catalysed by methionyl-tRNA synthetase: metG (FNB79_04765).
  Selenite => Hydrogen selenide. Hydrogen selenide + 3 NADP+ + 3 H2O <=> Selenite + 3 NADPH + 5 H+ (R03596, EC 1.8.1.9). Catalysed by thioredoxin reductase (NADPH): FNB79_02215, FNB79_05900, trxB (FNB79_10260).
  Methylselenic acid => Methaneselenol. 2 NADPH + 2 H+ + Methylselenic acid <=> 2 NADP+ + 2 H2O + Methaneselenol (R09372, EC 1.8.1.9). Catalysed by thioredoxin reductase (NADPH): FNB79_02215, FNB79_05900, trxB.
